Phosphatidylglycerol biosynthesis in Streptococcus criceti HS-6

Class: Phospholipid metabolism. Proteins placed by automatic annotation (unreviewed entries).

Sub-pathway: phosphatidylglycerol from CDP-diacylglycerol
Step 1 of 2: CDP-diacylglycerol--glycerol-3-phosphate 1-phosphatidyltransferase (EC 2.7.8.5). Genes: pgsA (STRCR_0380, G5JPM7)
  a CDP-1,2-diacyl-sn-glycerol + sn-glycerol 3-phosphate = a 1,2-diacyl-sn-glycero-3-phospho-(1'-sn-glycero-3'-phosphate) + CMP + H(+) [RHEA:12593]
